Organism: Cardamine hirsuta
Source: MapMan bin assignment (PLAZA 5.0)

Synthase (1):
CARHR252700

Deacylase (1):
CARHR231560

MapMan bin: Lipid metabolism > glycerolipid biosynthesis > cardiolipin
Identifier: 5.2.8
Parent bin: Lipid metabolism > glycerolipid biosynthesis
Child terms with annotated genes: Lipid metabolism > glycerolipid biosynthesis > cardiolipin > cardiolipin synthase (1); Lipid metabolism > glycerolipid biosynthesis > cardiolipin > cardiolipin deacylase (1)
